Glutathione biosynthesis in Rhodovulum strictum

Class: Sulfur metabolism. Proteins placed by automatic annotation (unreviewed entries).

Sub-pathway: glutathione from L-cysteine and L-glutamate
Step 2 of 2: glutathione synthase (EC 6.3.2.3). Genes: gshB (GH815_08085, A0A844BIR9)
  gamma-L-glutamyl-L-cysteine + glycine + ATP = glutathione + ADP + phosphate + H(+) [RHEA:13557]
